L-leucine biosynthesis in Candidatus Annandia adelgestsuga

Class: Amino-acid biosynthesis. Proteins placed by automatic annotation (unreviewed entries).

Sub-pathway: L-leucine from 3-methyl-2-oxobutanoate
Step 1 of 4: 2-isopropylmalate synthase (EC 2.3.3.13). Genes: leuA (C3B56_00133, A0A3Q9CLB9)
  3-methyl-2-oxobutanoate + acetyl-CoA + H2O = (2S)-2-isopropylmalate + CoA + H(+) [RHEA:21524]
Step 2 of 4: 3-isopropylmalate dehydratase (EC 4.2.1.33). Genes: leuD1 (C3B56_00136, A0A3Q9CP50), leuC (C3B56_00135, A0A3S9J7J5)
  (2R,3S)-3-isopropylmalate = (2S)-2-isopropylmalate [RHEA:32287]
Step 3 of 4: 3-isopropylmalate dehydrogenase (EC 1.1.1.85). Genes: leuB (C3B56_00134, A0A3S9J7G5)
  (2R,3S)-3-isopropylmalate + NAD(+) = 4-methyl-2-oxopentanoate + CO2 + NADH [RHEA:32271]
